Divinyl ether biosynthesis II (13-LOX)

Organism: Rosa chinensis
Source: Plant Reactome R-RCH-1119566; GO: ether biosynthetic process (GO:1901503)

Inferred computationally, by protein orthology, from the curated rice pathway; names of forms and residue numbers follow that pathway's proteins.

Parent pathway: Secondary metabolism

Steps:

1. Lipoxygenase
Inputs: LINA + O2
Outputs: 13-HPOD
Takes place in: cytosol
Where:
  LINA = linoleic acid
  13-HPOD = 13(S)-HPODE